Lipoprotein biosynthesis (N-acyl transfer) in Nocardioides exalbidus

Class: Protein modification. Proteins placed by automatic annotation (unreviewed entries).

Member: apolipoprotein N-acyltransferase (EC 2.3.1.269). Genes: lnt (SAMN04489844_3674, A0A1H4XWM4)
  N-terminal S-1,2-diacyl-sn-glyceryl-L-cysteinyl-[lipoprotein] + a glycerophospholipid = N-acyl-S-1,2-diacyl-sn-glyceryl-L-cysteinyl-[lipoprotein] + a 2-acyl-sn-glycero-3-phospholipid + H(+) [RHEA:48228]
